Pathway: Lipopolysaccharide biosynthesis - Bradyrhizobium zaerense LLZ17
KEGG pathway bral00540
Organism: Bradyrhizobium zaerense LLZ17
Derived from the reference map by orthology, which does not show that the pathway is active here.
Only part of this genome's gene assignments is listed here.
Class: Metabolism > Glycan biosynthesis and metabolism

Lipopolysaccharide (LPS) is the major component of the outer membrane of Gram-negative bacteria consisting of three domains: a hydrophobic anchor called lipid A, a non-repeating core oligosaccharide (OS) and a repetitive glycan polymer called O-antigen or O-polysaccharide (O-PS). The enzymes for the biosynthesis of lipid A are well conserved among Gram-negative bacterial species. The core OS connecting lipid A with O-antigen is divided into inner and outer parts. Five core types, K-12 and R1-R4, are identified in Escherichia coli, with the common inner part composed of Kdo (ketodeoxyoctulosonic acid) and Hep (heptose) residues and the outer part made of various sugar residues. O-antigen is the most variable part used for serotyping of pathogenic Escherichia coli, where about 170 types are known. All three domains are involved in toxicity, pathogenicity, antimicrobial resistance and other activities.

Reactions:
- UDP-N-acetyl-alpha-D-glucosamine => UDP-3-O-(3-hydroxytetradecanoyl)-N-acetylglucosamine. (3R)-3-Hydroxytetradecanoyl-[acyl-carrier protein] + UDP-N-acetyl-alpha-D-glucosamine <=> Acyl-carrier protein + UDP-3-O-(3-hydroxytetradecanoyl)-N-acetylglucosamine (R04567, EC 2.3.1.129). Catalysed by UDP-N-acetylglucosamine acyltransferase: lpxA (AB8Z38_05300).
- UDP-3-O-(3-hydroxytetradecanoyl)-N-acetylglucosamine => UDP-3-O-(3-hydroxytetradecanoyl)-D-glucosamine. UDP-3-O-(3-hydroxytetradecanoyl)-N-acetylglucosamine + H2O <=> UDP-3-O-(3-hydroxytetradecanoyl)-D-glucosamine + Acetate (R04587, EC 3.5.1.108). Catalysed by UDP-3-O-[3-hydroxymyristoyl] N-acetylglucosamine deacetylase: lpxC (AB8Z38_32930).
- UDP-2,3-bis(3-hydroxytetradecanoyl)glucosamine + Lipid X => Lipid A disaccharide. UDP-2,3-bis(3-hydroxytetradecanoyl)glucosamine + Lipid X <=> UDP + Lipid A disaccharide (R04606, EC 2.4.1.182). Catalysed by lipid-A-disaccharide synthase: lpxB (AB8Z38_05310).
- Lipid A disaccharide => 2,3,2'3'-Tetrakis(3-hydroxytetradecanoyl)-D-glucosaminyl-1,6-beta-D-glucosamine 1,4'-bisphosphate. ATP + Lipid A disaccharide <=> ADP + 2,3,2'3'-Tetrakis(3-hydroxytetradecanoyl)-D-glucosaminyl-1,6-beta-D-glucosamine 1,4'-bisphosphate (R04657, EC 2.7.1.130). Catalysed by tetraacyldisaccharide 4'-kinase: lpxK (AB8Z38_28300).
